Organism: Zea mays M37W
Source: MaizeGDB_E2P2_M37W E2P2 pathway table (computationally predicted pathway/genome database)

Reaction steps:
1. D-myo-inositol (1,4,5)-trisphosphate + ATP => H+ + D-myo-inositol (1,3,4,5)-tetrakisphosphate + ADP (EC 2.7.1.127)
   no enzyme is linked to this step in the database
   follows step 2
2. D-myo-inositol (1,3,4,5)-tetrakisphosphate + H2O => D-myo-inositol (1,4,5)-trisphosphate + phosphate (EC 3.1.3.62)
   enzyme: multiple inositol-polyphosphate phosphatase, encoded by Zm00032ab064700
3. D-myo-inositol (1,3,4,5)-tetrakisphosphate + H2O => D-myo-inositol (1,3,4)-trisphosphate + phosphate (EC 3.1.3.56)
   enzyme: inositol-polyphosphate 5-phosphatase, encoded by Zm00032ab105550, Zm00032ab180070, Zm00032ab301770, Zm00032ab306800, Zm00032ab320300, Zm00032ab332190
   follows step 1

Genes (7): Zm00032ab064700, Zm00032ab105550, Zm00032ab180070, Zm00032ab301770, Zm00032ab306800, Zm00032ab320300, Zm00032ab332190

Pathway name: D-myo-inositol (1,3,4)-trisphosphate biosynthesis

Identifier: PWY-6364
Pathway class: Cyclitol Biosynthesis
Linked pathways: D-myo-inositol (1,4,5)-trisphosphate -> D-myo-inositol (1,4,5)-trisphosphate biosynthesis
Evidence in the reference record: computational

Summary (from the reference record of this pathway):
D-myo-inositol (1,4,5)-trisphosphate is a secondary messenger molecule used in signal transduction and lipid signaling in eukaryotic cells. It mediates the biological response of a large number of hormones and neurotransmitters in target cells by regulating calcium release from intracellular stores. D-myo-inositol (1,4,5)-trisphosphate is synthesized by hydrolysis of phosphatidylinositol 4,5-bisphosphate (PIP2), a phospholipid that is located in the plasma membrane, by the action of phospholipase C, as described in D-myo-inositol (1,4,5)-trisphosphate biosynthesis. Once formed, the levels of D-myo-inositol (1,4,5)-trisphosphate are tightly regulated by two mechanisms. In the first mechanism the compound is dephosphorylated to D-myo-inositol (1,4)-bisphosphate [PMID 6285891, 6095097], initiating a pathway that recycles the inositol moiety to the plasma membrane as posphatidylinositols (see D-myo-inositol (1,4,5)-trisphosphate degradation). In the second mechanism, which is described here, D-myo-inositol (1,4,5)-trisphosphate is phosphorylated by inositol 1,4,5-trisphosphate 3-kinase to D-myo-inositol (1,3,4,5)-tetrakisphosphate. This compound has been suggested to have roles in controlling calcium homeostasis, transferring calcium between intracellular stores, and/or regulating calcium entry across the plasma membrane [PMID 1659392]. It may also play a role in regulating cross-talk between the calcium and other signaling pathways. A D-myo-inositol (1,3,4,5)-tetrakisphosphate-binding protein has been identified that can stimulate the GTPase activity of the ras and rap small GTP binding proteins [PMID 7637787, 9038348]. In fungi and in plants D-myo-inositol (1,3,4,5)-tetrakisphosphate is phosphorylated further to D-myo-inositol 1,3,4,5,6-pentakisphosphate and eventually 1D-myo-inositol 1,2,3,4,5,6-hexakisphosphate [PMID 2550825, 2548474], as described in 1D-myo-inositol hexakisphosphate biosynthesis I (from Ins(1,4,5)P3). However, in mammals D-myo-inositol (1,3,4,5)-tetrakisphosphate is cleaved to D-myo-inositol (1,3,4)-trisphosphate [PMID 3010126], and synthesis of 1D-myo-inositol 1,2,3,4,5,6-hexakisphosphate proceeds from there, as described in 1D-myo-inositol hexakisphosphate biosynthesis II (mammalian). D-myo-inositol (1,3,4)-trisphosphate also acts as a link between the degree and duration of receptor-dependent phospholipase C activation (expressed as levels of D-myo-inositol (1,4,5)-trisphosphate and thus D-myo-inositol (1,3,4)-trisphosphate) and the generation of other second messenger compounds such as D-myo-inositol (1,4,5,6)-tetrakisphosphate and D-myo-inositol (3,4,5,6)-tetrakisphosphate (see D-myo-inositol (1,4,5,6)-tetrakisphosphate biosynthesis and D-myo-inositol (3,4,5,6)-tetrakisphosphate biosynthesis).
